EMBL GEMs Photobacterium profundum SS9: Pyruvate metabolism
Organism: Photobacterium profundum SS9
12 reactions and 17 genes.
The model file names no subsystems; reactions are grouped by the subsystem or pathway that their identifiers have in BiGG, VMH, KEGG or MetaCyc, so a group may be only a fragment of its pathway.

1. Acetate kinase (ACKr), EC 2.7.2.15
   Acetate + ATP <-> Acetyl phosphate + ADP  (cytosol)
   Genes: WP_011218404.1 or WP_011219444.1

2. Phosphotransacetylase (PTAr), EC 2.3.1.8
   Acetyl-CoA + Phosphate <-> Acetyl phosphate + Coenzyme A  (cytosol)
   Genes: WP_011219445.1

3. Acetyl-CoA synthetase (ACS), EC 6.2.1.1
   Acetate + ATP + Coenzyme A -> Acetyl-CoA + AMP + Diphosphate  (cytosol)
   Genes: WP_011219932.1 or WP_011221229.1

4. Acetaldehyde dehydrogenase (acetylating) (ACALD), EC 1.2.1.10
   Acetaldehyde + Coenzyme A + Nicotinamide adenine dinucleotide <-> Acetyl-CoA + H+ + Nicotinamide adenine dinucleotide - reduced  (cytosol)
   Genes: WP_011217847.1

5. Acetaldehyde dehydrogenase (ADHEr)
   Acetyl-CoA + 2 H+ + 2 Nicotinamide adenine dinucleotide - reduced -> Coenzyme A + Ethanol + 2 Nicotinamide adenine dinucleotide  (cytosol)
   Genes: WP_011217847.1

6. Alcohol dehydrogenase (ethanol) (ALCD2x), EC 1.1.1.71
   Ethanol + Nicotinamide adenine dinucleotide <-> Acetaldehyde + H+ + Nicotinamide adenine dinucleotide - reduced  (cytosol)
   Genes: WP_011217539.1 or WP_011217847.1 or WP_011218213.1 or WP_011220938.1 or WP_041395158.1

7. Alcohol dehydrogenase  reverse rxn  acetaldehyde   ethanol (ALCD2ir), EC 1.1.1.71
   Acetaldehyde + H+ + Nicotinamide adenine dinucleotide - reduced -> Ethanol + Nicotinamide adenine dinucleotide  (cytosol)
   Genes: WP_011220938.1 or WP_041395158.1

8. Aldose reductase (acetol) (ALR3)
   Acetol + H+ + Nicotinamide adenine dinucleotide phosphate - reduced -> (S)-Propane-1,2-diol + Nicotinamide adenine dinucleotide phosphate  (cytosol)

9. D-lactate dehydrogenase (LDH_D), EC 1.1.1.28
   D-Lactate + Nicotinamide adenine dinucleotide <-> H+ + Nicotinamide adenine dinucleotide - reduced + Pyruvate  (cytosol)
   Genes: WP_011218908.1 or WP_041393986.1

10. Pyruvate formate lyase (PFL), EC 2.3.1.54
   Coenzyme A + Pyruvate -> Acetyl-CoA + Formate  (cytosol)
   Genes: WP_011219397.1 or (WP_011217330.1 and WP_011219399.1) or (WP_011219397.1 and WP_011219399.1) or (WP_011217330.1 and WP_011219397.1 and WP_011219399.1)

11. Pyruvate synthase (POR5)
   Coenzyme A + 2 Flavodoxin semi oxidized + Pyruvate -> Acetyl-CoA + CO2 + 2 Flavodoxin reduced + H+  (cytosol)
   Genes: WP_011218690.1

12. Oxaloacetate decarboxylase (OAADC), EC 4.1.1.3
   H+ + Oxaloacetate -> CO2 + Pyruvate  (cytosol)
   Genes: WP_011218016.1

Genes: WP_011217847.1, WP_011218404.1, WP_011219444.1, WP_011219932.1, WP_011221229.1, WP_011220938.1, WP_041395158.1, WP_011217539.1, WP_011218213.1, WP_011218908.1, WP_041393986.1, WP_011218016.1, WP_011219397.1, WP_011217330.1, WP_011219399.1, WP_011218690.1, WP_011219445.1